MapMan bin: RNA biosynthesis > RNA polymerase II-dependent transcription > transcription co-activation > MEDIATOR complex > regulatory kinase module > component MED12
Species: Manihot esculenta
Database: MapMan bin assignment (MapMan store resource 540)
Identifier: 15.3.4.4.4.1
Parent bin: RNA biosynthesis > RNA polymerase II-dependent transcription > transcription co-activation > MEDIATOR complex > regulatory kinase module

Genes assigned to this bin (2):
- LOC110614620 (mediator of RNA polymerase II transcription subunit 12)
- manes.01g256700
